Virion - Ebolavirus, Lyssavirus and Morbillivirus - Ciconia boyciana (Oriental stork)
KEGG pathway cboy03265
Organism: Ciconia boyciana (Oriental stork) (Eukaryotes > Animals > Birds > other Neoaves)
Genes are placed on KEGG's reference pathway by orthology. The organism may not use every step.
Only part of this genome's gene assignments is listed here.
Class: Genetic Information Processing > Information processing in viruses

Genes
NGFR (140662563): (RefSeq) tumor necrosis factor receptor superfamily member 16 [K02583]
CHRNA1 (140657353): nicotinic acetylcholine receptor alpha-1 [K04803]
NCAM2 (140647837): (RefSeq) neural cell adhesion molecule 2 [K06491]
NCAM1 (140661939): (RefSeq) neural cell adhesion molecule 1 isoform X1 [K06491]
140644018: signaling lymphocytic activation molecule-like [K06536]
140645160: hepatic lectin-like [K06563]
NECTIN4 (140644122): poliovirus receptor-related 4 [K06593]
